Pyruvate metabolism in Pseudoalteromonas translucida KMM 520
Subsystem of EMBL GEMs Pseudoalteromonas translucida KMM 520, a genome-scale metabolic model of Pseudoalteromonas translucida KMM 520. It holds 9 reactions and 13 genes.
The model file names no subsystems; reactions are grouped by the subsystem or pathway that their identifiers have in BiGG, VMH, KEGG or MetaCyc, so a group may be only a fragment of its pathway.

1. Acetyl-CoA synthetase (ACS), EC 6.2.1.1
   Acetate + ATP + CoA -> Acetyl-CoA + AMP + Diphosphate  (cytosol)
   Genes: WP_058372712.1

2. Acetaldehyde dehydrogenase (acetylating) (ACALD), EC 1.2.1.10
   Acetaldehyde + CoA + NAD+ <-> Acetyl-CoA + H+ + NADH  (cytosol)
   Genes: WP_058372520.1 or WP_058373846.1

3. Succinyl-CoA:acetate CoA transferase (SUCOAACTr), EC 2.8.3.18
   Acetate + Succinyl-CoA <-> Acetyl-CoA + Succinate  (cytosol)
   Genes: WP_058373760.1

4. Aldose reductase (acetol) (ALR3)
   Acetol + H+ + NADPH -> (S)-Propane-1,2-diol + NADP+  (cytosol)

5. Sodium transport out via ABC system (NAabcO), EC 3.6.3.15, 3.6.3.7
   ATP [cytosol] + H2O [cytosol] + Sodium [cytosol] -> ADP [cytosol] + H+ [cytosol] + Phosphate [cytosol] + Sodium [extracellular space]
   Genes: WP_058373470.1 and WP_058373471.1

6. Oxaloacetate decarboxylase (OAADC), EC 4.1.1.3
   H+ + Oxaloacetate -> CO2 + Pyruvate  (cytosol)
   Genes: WP_058373284.1

7. Pyruvate flavodoxin oxidoreductase (PFOR), EC 1.2.7.-, 1.2.7.1
   CoA + H+ + Pyruvate + Flavodoxin (oxidized) - obsolete -> Acetyl-CoA + CO2 + Flavodoxin (reduced) - obsolete  (cytosol)
   Genes: (WP_011328094.1 and WP_058373569.1) or (WP_058372733.1 and WP_058373569.1)

8. Alcohol dehydrogenase  reverse rxn  acetaldehyde   ethanol (ALCD2ir), EC 1.1.1.71
   Acetaldehyde + H+ + NADH -> Ethanol + NAD+  (cytosol)
   Genes: WP_058375106.1

9. Alcohol dehydrogenase (ethanol) (ALCD2x), EC 1.1.1.71
   Ethanol + NAD+ <-> Acetaldehyde + H+ + NADH  (cytosol)
   Genes: WP_058373902.1 or WP_058374941.1 or WP_058375106.1